Organism: Xenopus tropicalis

Inferred computationally, by protein orthology, from the curated human pathway; names of forms and residue numbers follow that pathway's proteins.

Steps (the source gives no order; links and order are inferred where one step's product is used by another):

1. Myeloperoxidase (MPO) binds to the bacterial cell surface
Inputs: Cell surface [plasma membrane] + MPO:ferriheme [phagocytic vesicle lumen]
Outputs: MPO:ferriheme:bacterial cell surface [phagocytic vesicle lumen]
Where:
  MPO:ferriheme = complex of 2 ferriheme, MPO dimer
  ferriheme = ferriheme b(1-)
  MPO dimer = complex of 2 MPO (165-278) (epx), 2 MPO (279-745) (epx)
  MPO:ferriheme:bacterial cell surface = complex of Cell surface, MPO:ferriheme
References, PMID: 206633, 10519157, 17074761, 3032796
Next: step 2

2. Membrane-bound myeloperoxidase (MPO) produces hypochlorous acid (HOCl)
Inputs: Cl- + H+ + H2O2
Outputs: HOCl + H2O
Takes place in: phagocytic vesicle lumen
Enzyme or catalyst: MPO:ferriheme:bacterial cell surface, peroxidase activity (active unit: MPO:ferriheme) (EC 1.11.1.7)
Where:
  HOCl = hypochlorous acid
References, PMID: 206633, 22348603, 10766826, 225142, 10519157, 17074761, 7866270, 21297906, 3032796

3. Lactoperoxidase (LPO) produces OSCN-
Inputs: SCN(-) + H2O2
Outputs: OSCN- + H2O
Takes place in: extracellular region
Enzyme or catalyst: LPO:ferriheme, peroxidase activity (EC 1.11.1.7)
Where:
  SCN(-) = thiocyanate
  OSCN- = hypothiocyanous acid
  LPO:ferriheme = complex of LPO (epx), ferriheme
References, PMID: 3349029, 15894800, 24049667, 8120219, 18809743, 19358684, 15677770, 12626341, 352945, 348097, 18191143, 265188, 19589149, 21062738, 21621190, 18331199, 25309750, 16111647, 396883, 10715594, 16288970, 19905977, 17534531
Follows, from another pathway: DUOX1 reduces O2 to H2O2

4. Myeloperoxidase (MPO) produces hypochlorous acid (HOCl)
Inputs: Cl- + H+ + H2O2
Outputs: HOCl + H2O
Takes place in: phagocytic vesicle lumen
Enzyme or catalyst: MPO:ferriheme, peroxidase activity (active unit: MPO dimer) (EC 1.11.1.7)
References, PMID: 11733505, 17506554, 17074761, 7866270, 15865436, 21297906, 29506649, 23066164, 22348603, 10766826, 29055823, 225142, 9348429, 30135208
Follows, from another pathway: NOX2 generates superoxide anion from oxygen

5. Myeloperoxidase (MPO) catalyzes oxidation of nitrite to nitrogen dioxide
Inputs: 2 NO2- + 2 H+ + H2O2
Outputs: 2 NO2 + 2 H2O
Takes place in: phagocytic vesicle lumen
Enzyme or catalyst: MPO:ferriheme, peroxidase activity (active unit: MPO dimer) (EC 1.11.1.7)
Where:
  NO2- = nitrite
  NO2 = nitrogen dioxide
References, PMID: 19402211, 9705211, 10777476, 9065416, 21297906, 9450756, 7510950

Members (1): epx

Name of the pathway: Events associated with phagocytolytic activity of PMN cells
Reactome R-XTR-8941413

Parent pathway: ROS and RNS production in phagocytes

References, PMID: 27050287, 20693294, 2825632, 2848506, 20026664, 21124855, 22881869, 25885273